# Aminoacyl-tRNA biosynthesis - Xenorhabdus bovienii CS03
KEGG pathway xbv00970
Organism: Xenorhabdus bovienii CS03 (Prokaryotes > Bacteria > Enterobacteria > Xenorhabdus)
The steps and any description are KEGG's general ones. This genome's genes are matched to them by orthology.
Class: Genetic Information Processing > Translation

## Reactions
- L-Tyrosine => L-Tyrosyl-tRNA(Tyr). ATP + L-Tyrosine + tRNA(Tyr) <=> AMP + Diphosphate + L-Tyrosyl-tRNA(Tyr) (R02918, EC 6.1.1.1). Catalysed by tyrosyl-tRNA synthetase: tyrS (XBW1_2968).
- L-Alanine => L-Alanyl-tRNA. ATP + L-Alanine + tRNA(Ala) <=> AMP + Diphosphate + L-Alanyl-tRNA (R03038, EC 6.1.1.7). Catalysed by alanyl-tRNA synthetase: alaS (XBW1_3646), XBW1_4271.
- L-Arginine => L-Arginyl-tRNA(Arg). ATP + L-Arginine + tRNA(Arg) <=> AMP + Diphosphate + L-Arginyl-tRNA(Arg) (R03646, EC 6.1.1.19). Catalysed by arginyl-tRNA synthetase: argS (XBW1_1931).
- L-Asparagine => L-Asparaginyl-tRNA(Asn). ATP + L-Asparagine + tRNA(Asn) <=> AMP + Diphosphate + L-Asparaginyl-tRNA(Asn) (R03648, EC 6.1.1.22). Catalysed by asparaginyl-tRNA synthetase: asnS (XBW1_3282), XBW1_mp0026.
- L-Cysteine => L-Cysteinyl-tRNA(Cys). ATP + L-Cysteine + tRNA(Cys) <=> AMP + Diphosphate + L-Cysteinyl-tRNA(Cys) (R03650, EC 6.1.1.16). Catalysed by cysteinyl-tRNA synthetase: cysS (XBW1_0879).
- L-Glutamine => Glutaminyl-tRNA. ATP + L-Glutamine + tRNA(Gln) <=> AMP + Diphosphate + Glutaminyl-tRNA (R03652, EC 6.1.1.18). Catalysed by glutaminyl-tRNA synthetase: glnS (XBW1_3547).
- Glycine => Glycyl-tRNA(Gly). ATP + Glycine + tRNA(Gly) <=> AMP + Diphosphate + Glycyl-tRNA(Gly) (R03654, EC 6.1.1.14). Catalysed by glycyl-tRNA synthetase alpha chain: glyQ (XBW1_0259); glycyl-tRNA synthetase beta chain: glyS (XBW1_0258).
- L-Histidine => L-Histidyl-tRNA(His). ATP + L-Histidine + tRNA(His) <=> AMP + Diphosphate + L-Histidyl-tRNA(His) (R03655, EC 6.1.1.21). Catalysed by histidyl-tRNA synthetase: hisS (XBW1_1796).
- L-Isoleucine => L-Isoleucyl-tRNA(Ile). ATP + L-Isoleucine + tRNA(Ile) <=> AMP + Diphosphate + L-Isoleucyl-tRNA(Ile) (R03656, EC 6.1.1.5). Catalysed by isoleucyl-tRNA synthetase: ileS (XBW1_1062).
- L-Leucine => L-Leucyl-tRNA. ATP + L-Leucine + tRNA(Leu) <=> AMP + Diphosphate + L-Leucyl-tRNA (R03657, EC 6.1.1.4). Catalysed by leucyl-tRNA synthetase: leuS (XBW1_3572), leuS (XBW1_mp0020).
- L-Lysine => L-Lysyl-tRNA. ATP + L-Lysine + tRNA(Lys) <=> AMP + Diphosphate + L-Lysyl-tRNA (R03658, EC 6.1.1.6). Catalysed by lysyl-tRNA synthetase, class II: XBW1_1882, lysS (XBW1_3860).
- L-Methionine => L-Methionyl-tRNA. ATP + L-Methionine + tRNA(Met) <=> AMP + Diphosphate + L-Methionyl-tRNA (R03659, EC 6.1.1.10). Catalysed by methionyl-tRNA synthetase: metG (XBW1_3393).
- L-Methionyl-tRNA + 10-Formyltetrahydrofolate <=> Tetrahydrofolate + N-Formylmethionyl-tRNA (R03940, EC 2.1.2.9). Catalysed by methionyl-tRNA formyltransferase: fmt (XBW1_4566).
- L-Phenylalanine => L-Phenylalanyl-tRNA(Phe). ATP + L-Phenylalanine + tRNA(Phe) <=> AMP + Diphosphate + L-Phenylalanyl-tRNA(Phe) (R03660, EC 6.1.1.20). Catalysed by phenylalanyl-tRNA synthetase alpha chain: pheS (XBW1_3017); phenylalanyl-tRNA synthetase beta chain: pheT (XBW1_3016).
- L-Proline => L-Prolyl-tRNA(Pro). ATP + L-Proline + tRNA(Pro) <=> AMP + Diphosphate + L-Prolyl-tRNA(Pro) (R03661, EC 6.1.1.15). Catalysed by prolyl-tRNA synthetase: proS (XBW1_4146), XBW1_mp0019.
- L-Serine => L-Seryl-tRNA(Ser). ATP + L-Serine + tRNA(Ser) <=> AMP + Diphosphate + L-Seryl-tRNA(Ser) (R03662, EC 6.1.1.11). Catalysed by seryl-tRNA synthetase: serS (XBW1_3340).
- L-Threonine => L-Threonyl-tRNA(Thr). ATP + L-Threonine + tRNA(Thr) <=> AMP + Diphosphate + L-Threonyl-tRNA(Thr) (R03663, EC 6.1.1.3). Catalysed by threonyl-tRNA synthetase: thrS (XBW1_3021).
- L-Tryptophan => L-Tryptophanyl-tRNA(Trp). ATP + L-Tryptophan + tRNA(Trp) <=> AMP + Diphosphate + L-Tryptophanyl-tRNA(Trp) (R03664, EC 6.1.1.2). Catalysed by tryptophanyl-tRNA synthetase: trpS (XBW1_0054).
- L-Valine => L-Valyl-tRNA(Val). ATP + L-Valine + tRNA(Val) <=> AMP + Diphosphate + L-Valyl-tRNA(Val) (R03665, EC 6.1.1.9). Catalysed by valyl-tRNA synthetase: valS (XBW1_4339).
- L-Aspartate => L-Aspartyl-tRNA(Asp). tRNA(Asp) + L-Aspartate + ATP <=> L-Aspartyl-tRNA(Asp) + Diphosphate + AMP (R05577, EC 6.1.1.12). Catalysed by aspartyl-tRNA synthetase: aspS (XBW1_1939).
- L-Glutamate => L-Glutamyl-tRNA(Glu). tRNA(Glu) + L-Glutamate + ATP <=> L-Glutamyl-tRNA(Glu) + Diphosphate + AMP (R05578, EC 6.1.1.17). Catalysed by glutamyl-tRNA synthetase: gltX (XBW1_1822).
- L-Serine => L-Seryl-tRNA(Sec). ATP + L-Serine + tRNA(Sec) <=> AMP + Diphosphate + L-Seryl-tRNA(Sec) (R08218, EC 6.1.1.11). Catalysed by seryl-tRNA synthetase: serS.
- L-Seryl-tRNA(Sec) => L-Selenocysteinyl-tRNA(Sec). L-Seryl-tRNA(Sec) + Selenophosphoric acid <=> L-Selenocysteinyl-tRNA(Sec) + Orthophosphate (R08219, EC 2.9.1.1). Catalysed by L-seryl-tRNA(Ser) seleniumtransferase: XBW1_0136, selA (XBW1_4737).

## Other genes on the map
- XBW1_tRNA33: tRNA-Ala [K14218]
- XBW1_tRNA53: tRNA-Ala [K14218]
- XBW1_tRNA72: tRNA-Ala [K14218]
- XBW1_tRNA42: tRNA-Arg [K14219]
- XBW1_tRNA57: tRNA-Arg [K14219]
- XBW1_tRNA58: tRNA-Arg [K14219]
- XBW1_tRNA59: tRNA-Arg [K14219]
- XBW1_tRNA71: tRNA-Arg [K14219]
- XBW1_tRNA73: tRNA-Arg [K14219]
- XBW1_tRNA15: tRNA-Asn [K14220]
- XBW1_tRNA16: tRNA-Asn [K14220]
- XBW1_tRNA17: tRNA-Asn [K14220]
- XBW1_tRNA18: tRNA-Asn [K14220]
- XBW1_tRNA40: tRNA-Asp [K14221]
- XBW1_tRNA55: tRNA-Asp [K14221]
- XBW1_tRNA6: tRNA-Asp [K14221]
- XBW1_tRNA66: tRNA-Cys [K14222]
- XBW1_tRNA25: tRNA-Gln [K14223]
- XBW1_tRNA26: tRNA-Gln [K14223]
- XBW1_tRNA28: tRNA-Gln [K14223]
- XBW1_tRNA1: tRNA-Glu [K14224]
- XBW1_tRNA2: tRNA-Glu [K14224]
- XBW1_tRNA39: tRNA-Glu [K14224]
- XBW1_tRNA54: tRNA-Glu [K14224]
- XBW1_tRNA60: tRNA-Glu [K14224]
- XBW1_tRNA37: tRNA-Gly [K14225]
- XBW1_tRNA46: tRNA-Gly [K14225]
- XBW1_tRNA47: tRNA-Gly [K14225]
- XBW1_tRNA48: tRNA-Gly [K14225]
- XBW1_tRNA65: tRNA-Gly [K14225]
- XBW1_tRNA43: tRNA-His [K14226]
- XBW1_tRNA32: tRNA-Ile [K14227]
- XBW1_tRNA52: tRNA-Ile [K14227]
- XBW1_tRNA24: tRNA-Leu [K14228]
- XBW1_tRNA3: tRNA-Leu [K14228]
- XBW1_tRNA4: tRNA-Leu [K14228]
- XBW1_tRNA44: tRNA-Leu [K14228]
- XBW1_tRNA49: tRNA-Leu [K14228]
- XBW1_tRNA51: tRNA-Leu [K14228]
- XBW1_tRNA67: tRNA-Leu [K14228]
- XBW1_tRNA10: tRNA-Lys [K14229]
- XBW1_tRNA11: tRNA-Lys [K14229]
- XBW1_tRNA61: tRNA-Lys [K14229]
- XBW1_tRNA23: tRNA-Met [K14230]
- XBW1_tRNA27: tRNA-Met [K14230]
- XBW1_tRNA30: tRNA-Met [K14230]
- XBW1_tRNA31: tRNA-Met [K14230]
- XBW1_tRNA50: tRNA-Met [K14230]
- XBW1_tRNA75: tRNA-Met [K14230]
- XBW1_tRNA29: tRNA-Phe [K14231]
- XBW1_tRNA5: tRNA-Phe [K14231]
- XBW1_tRNA63: tRNA-Phe [K14231]
- XBW1_tRNA64: tRNA-Phe [K14231]
- XBW1_tRNA68: tRNA-Phe [K14231]
- XBW1_tRNA69: tRNA-Phe [K14231]
- XBW1_tRNA74: tRNA-Phe [K14231]
- XBW1_tRNA14: tRNA-Pro [K14232]
- XBW1_tRNA45: tRNA-Pro [K14232]
- XBW1_tRNA76: tRNA-Pro [K14232]
- XBW1_tRNA19: tRNA-Ser [K14233]
- XBW1_tRNA56: tRNA-Ser [K14233]
- XBW1_tRNA62: tRNA-Ser [K14233]
- XBW1_tRNA70: tRNA-Ser [K14233]
- XBW1_tRNA20: tRNA-Thr [K14234]
- XBW1_tRNA34: tRNA-Thr [K14234]
- XBW1_tRNA35: tRNA-Thr [K14234]
- XBW1_tRNA38: tRNA-Thr [K14234]
- XBW1_tRNA41: tRNA-Trp [K14235]
- XBW1_tRNA13: tRNA-Tyr [K14236]
- XBW1_tRNA36: tRNA-Tyr [K14236]
- XBW1_tRNA12: tRNA-Val [K14237]
- XBW1_tRNA21: tRNA-Val [K14237]
- XBW1_tRNA22: tRNA-Val [K14237]
- XBW1_tRNA7: tRNA-Val [K14237]
- XBW1_tRNA8: tRNA-Val [K14237]
- XBW1_tRNA9: tRNA-Val [K14237]
